# RNA degradation - Lagopus muta (rock ptarmigan)
KEGG pathway lmut03018
Organism: Lagopus muta (rock ptarmigan) (Eukaryotes > Animals > Birds > Galliformes)
Derived from the reference map by orthology, which does not show that the pathway is active here.
Class: Genetic Information Processing > Folding, sorting and degradation

The correct processing, quality control and turnover of cellular RNA molecules are critical to many aspects in the expression of genetic information. In eukaryotes, two major pathways of mRNA decay exist and both pathways are initiated by poly(A) shortening of the mRNA. In the 5' to 3' pathway, this is followed by decapping which then permits the 5' to 3' exonucleolytic degradation of transcripts. In the 3' to 5' pathway, the exosome, a large multisubunit complex, plays a key role. The exosome exists in archaeal cells, too. In bacteria, endoribonuclease E, a key enzyme involved in RNA decay and processing, organizes a protein complex called degradosome. RNase E or R interacts with the phosphate-dependent exoribonuclease polynucleotide phosphorylase, DEAD-box helicases, and additional factors in the RNA-degrading complex.

Interactions and regulation (reference wiring, genes placed by orthology)
* Key: -> activation, -| inhibition, => induced expression, =| repressed expression, --- binding, -+- dissociation, ..> indirect effect, -/- lost interaction, ... state change.
* PAN2 --- PAN3
* PABPC1/PABPC1L/PABPC4 --- BTG2 group (BTG2, TOB2, BTG1, TOB1, BTG4, 125698673 [TOB])
* PABPC1/PABPC1L/PABPC4 -> PAN3 (binding/association)
* PABPC1/PABPC1L/PABPC4 -> CNOT7/CNOT8

Genes
* PFKM (125685496): ATP-dependent 6-phosphofructokinase, muscle type [K00850; EC 2.7.1.11]
* PFKP (125696454): ATP-dependent 6-phosphofructokinase, platelet type isoform X1 [K00850; EC 2.7.1.11]
* PFKL (125697314): ATP-dependent 6-phosphofructokinase, liver type [K00850; EC 2.7.1.11]
* PNPT1 (125690138): polyribonucleotide nucleotidyltransferase 1, mitochondrial [K00962; EC 2.7.7.8]
* PNLDC1 (125689029): poly(A)-specific ribonuclease PNLDC1 isoform X1 [K01148; EC 3.1.13.4]
* PARN (125700961): poly(A)-specific ribonuclease PARN isoform X1 [K01148; EC 3.1.13.4]
* ENO2 (125685287): gamma-enolase [K01689; EC 4.2.1.11]
* ENO1 (125703323): alpha-enolase isoform X1 [K01689; EC 4.2.1.11]
* TENT4A (125691411): terminal nucleotidyltransferase 4A isoform X1 [K03514; EC 2.7.7.19]
* TENT4B (125699139): terminal nucleotidyltransferase 4B [K03514; EC 2.7.7.19]
* EXOSC9 (125692267): exosome complex component RRP45 [K03678]
* EXOSC2 (125702457): exosome complex component RRP4 [K03679]
* HSPA9 (125700189): stress-70 protein, mitochondrial [K04043]
* HSPD1 (125696579): 60 kDa heat shock protein, mitochondrial [K04077; EC 5.6.1.7]
* EXOSC1 (125693663): exosome complex component CSL4 [K07573]
* CNOT4 (125691294): CCR4-NOT transcription complex subunit 4 isoform X1 [K10643; EC 2.3.2.27]
* PAN2 (125685600): PAN2-PAN3 deadenylation complex catalytic subunit PAN2 isoform X1 [K12571; EC 3.1.13.4]
* PAN3 (125688095): PAB-dependent poly(A)-specific ribonuclease subunit 3 [K12572]
* CNOT7 (125692642): CCR4-NOT transcription complex subunit 7/8 [K12581]
* CNOT8 (125700461): CCR4-NOT transcription complex subunit 7/8 [K12581]
* DCPS (125703750): m7GpppX diphosphatase [K12584; EC 3.6.1.59]
* DIS3 (125687929): exosome complex exonuclease DIS3/RRP44 [K12585; EC 3.1.13.-]
* EXOSC8 (125694892): exosome complex component RRP43 [K12586]
* EXOSC6 (125699503): exosome complex component MTR3 [K12587]
* EXOSC7 (125696450): exosome complex component RRP42 [K12589]
* EXOSC10 (125703330): exosome complex exonuclease RRP6 [K12591; EC 3.1.13.-]
* C1D (125689567): exosome complex protein LRP1 [K12592]
* MPHOSPH6 (125699051): M-phase phosphoprotein 6, animal type [K12593]
* ZCCHC7 (125687261): protein AIR1/2 [K12597]
* MTREX (125687319): exosome RNA helicase MTR4 [K12598; EC 5.6.2.6]
* SKIC2 (125684234): LOW QUALITY PROTEIN: helicase SKI2W [K12599; EC 5.6.2.6]
* SKIC3 (125686493): superkiller protein 3 [K12600]
* SKIC8 (125697969): WD repeat-containing protein 61 [K12602]
* CNOT6L (125691857): CCR4-NOT transcription complex subunit 6-like [K12603; EC 3.1.13.4]
* CNOT6 (125700033): CCR4-NOT transcription complex subunit 6 isoform X1 [K12603; EC 3.1.13.4]
* CNOT1 (125699123): CCR4-NOT transcription complex subunit 1 [K12604]
* CNOT2 (125691639): CCR4-NOT transcription complex subunit 2 [K12605]
* CNOT9 (125697178): CCR4-NOT transcription complex subunit 9 [K12606]
* CNOT10 (125695753): CCR4-NOT transcription complex subunit 10 [K12607]
* DCP1A (125698765): mRNA-decapping enzyme 1A [K12610; EC 3.-.-.-]
* DCP1B (125693506): mRNA-decapping enzyme 1B [K12611; EC 3.-.-.-]
* DCP2 (125686861): m7GpppN-mRNA hydrolase isoform X1 [K12613; EC 3.6.1.62]
* DDX6 (125703636): probable ATP-dependent RNA helicase DDX6 [K12614; EC 5.6.2.7]
* EDC3 (125698142): enhancer of mRNA-decapping protein 3 [K12615]
* EDC4 (125699093): enhancer of mRNA-decapping protein 4 [K12616]
* PATL1 (125695240): DNA topoisomerase 2-associated protein PAT1 [K12617]
* XRN1 (125697586): 5'-3' exoribonuclease 1 [K12618; EC 3.1.13.-]
* XRN2 (125688710): 5'-3' exoribonuclease 2 [K12619; EC 3.1.13.-]
* LSM1 (125685153): U6 snRNA-associated Sm-like protein LSm1 [K12620]
* LSM3 (125698805): U6 snRNA-associated Sm-like protein LSm3 [K12622]
* LSM4 (125685097): U6 snRNA-associated Sm-like protein LSm4 [K12623]
* LSM5 (125695833): U6 snRNA-associated Sm-like protein LSm5 isoform X1 [K12624]
* LSM6 (125692312): U6 snRNA-associated Sm-like protein LSm6 [K12625]
* LSM7 (125684869): U6 snRNA-associated Sm-like protein LSm7 [K12626]
* LSM8 (125687029): LSM8 homolog, U6 small nuclear RNA associated [K12627]
* PABPC1 (125691109): polyadenylate-binding protein 1 [K13126]
* PABPC1L (125701260): polyadenylate-binding protein 1-like [K13126]
* PABPC4 (125703800): polyadenylate-binding protein 4 isoform X1 [K13126]
* DHX36 (125697307): ATP-dependent DNA/RNA helicase DHX36 [K14442; EC 5.6.2.6]
* BTG2 (125684220): protein Tob/BTG [K14443]
* TOB2 (125685996): protein Tob/BTG [K14443]
* BTG1 (125688332): protein Tob/BTG [K14443]
* 125698673: protein Tob/BTG [K14443]
* TOB1 (125702171): protein Tob/BTG [K14443]
* BTG4 (125703641): protein Tob/BTG [K14443]
* DIS3L (125698350): DIS3-like exonuclease 1 [K18681; EC 3.1.13.-]
